One subsystem of ecModel_batch_improved (Yeast-Species-GEMs, ec_Komagataella_pastoris_GEM), a genome-scale metabolic model of Komagataella phaffii GS115: 10 reactions and 2 genes.

reaction | equation | compartment | EC | gene rule | PMID
fatty acyl-CoA transport via ABC system (C12:0) | ATP [cytoplasm] + H2O [cytoplasm] + lauroyl-CoA [cytoplasm] → ADP [cytoplasm] + H+ [cytoplasm] + lauroyl-CoA [peroxisome] + phosphate [cytoplasm] | several | - | PAS_chr2-2_0272 and PAS_chr3_1223 | -
fatty acyl-CoA transport via ABC system (C14:0) | ATP [cytoplasm] + H2O [cytoplasm] + myristoyl-CoA [cytoplasm] → ADP [cytoplasm] + H+ [cytoplasm] + myristoyl-CoA [peroxisome] + phosphate [cytoplasm] | several | - | PAS_chr2-2_0272 and PAS_chr3_1223 | -
fatty acyl-CoA transport via ABC system (C16:0) | ATP [cytoplasm] + H2O [cytoplasm] + palmitoyl-CoA [cytoplasm] → ADP [cytoplasm] + H+ [cytoplasm] + palmitoyl-CoA [peroxisome] + phosphate [cytoplasm] | several | - | PAS_chr2-2_0272 and PAS_chr3_1223 | -
fatty acyl-CoA transport via ABC system (C16:1) | ATP [cytoplasm] + H2O [cytoplasm] + palmitoleoyl-CoA(4-) [cytoplasm] → ADP [cytoplasm] + H+ [cytoplasm] + phosphate [cytoplasm] + palmitoleoyl-CoA(4-) [peroxisome] | several | - | PAS_chr2-2_0272 and PAS_chr3_1223 | -
fatty acyl-CoA transport via ABC system (C18:0) | ATP [cytoplasm] + H2O [cytoplasm] + stearoyl-CoA [cytoplasm] → ADP [cytoplasm] + H+ [cytoplasm] + phosphate [cytoplasm] + stearoyl-CoA [peroxisome] | several | - | PAS_chr2-2_0272 and PAS_chr3_1223 | -
fatty acyl-CoA transport via ABC system (C18:1) | ATP [cytoplasm] + H2O [cytoplasm] + oleoyl-CoA [cytoplasm] → ADP [cytoplasm] + H+ [cytoplasm] + oleoyl-CoA [peroxisome] + phosphate [cytoplasm] | several | - | PAS_chr2-2_0272 and PAS_chr3_1223 | -
fatty acyl-CoA transport via ABC system (C20:0) | ATP [cytoplasm] + H2O [cytoplasm] + icosanoyl-CoA [cytoplasm] → ADP [cytoplasm] + H+ [cytoplasm] + phosphate [cytoplasm] + icosanoyl-CoA [peroxisome] | several | - | PAS_chr2-2_0272 and PAS_chr3_1223 | -
fatty acyl-CoA transport via ABC system (C22:0) | ATP [cytoplasm] + H2O [cytoplasm] + docosanoyl-CoA [cytoplasm] → ADP [cytoplasm] + H+ [cytoplasm] + phosphate [cytoplasm] + docosanoyl-CoA [peroxisome] | several | - | PAS_chr2-2_0272 and PAS_chr3_1223 | -
fatty acyl-CoA transport via ABC system (C24:0) | ATP [cytoplasm] + H2O [cytoplasm] + tetracosanoyl-CoA [cytoplasm] → ADP [cytoplasm] + H+ [cytoplasm] + phosphate [cytoplasm] + tetracosanoyl-CoA [peroxisome] | several | - | PAS_chr2-2_0272 and PAS_chr3_1223 | -
fatty acyl-CoA transport via ABC system (C26:0) | ATP [cytoplasm] + H2O [cytoplasm] + hexacosanoyl-CoA [cytoplasm] → ADP [cytoplasm] + H+ [cytoplasm] + hexacosanoyl-CoA [peroxisome] + phosphate [cytoplasm] | several | - | PAS_chr2-2_0272 and PAS_chr3_1223 | -

Genes: PAS_chr2-2_0272, PAS_chr3_1223

Subsystem: ABC transporters